CRISPR-Cas system in Pseudothermotoga lettingae TMO

Genome GCF_000017865.1 (Thermotogota); 11 of 46 orthologous groups present.

- Cas3, CRISPR-Cas type I system-associated endonuclease/helicase Cas3 (COG1203): TLET_RS01045 (WP_012002254.1, 744 aa)
- Cmr4, CRISPR-Cas system type III CMR-effector complex subunit Cmr4, RAMP superfamily Cas7 group (COG1336): TLET_RS06140 (WP_012003242.1, 286 aa)
- Csm3, CRISPR-Cas system type III CSM-effector complex subunit Csm3, RAMP superfamily Cas7 group (COG1337): TLET_RS00530 (WP_012002152.1, 282 aa), TLET_RS06160 (WP_012003246.1, 282 aa)
- Cas2, CRISPR/Cas system-associated endoribonuclease Cas2 (COG1343): TLET_RS01065 (WP_012002258.1, 87 aa)
- Cmr1, CRISPR-Cas system type III CMR-effector complex subunit Cmr1, RAMP superfamily Cas7 group (COG1367): TLET_RS06155 (WP_012003245.1, 335 aa)
- Cas4, CRISPR/Cas system-associated exonuclease Cas4, RecB family (COG1468): TLET_RS01075 (WP_228369024.1, 166 aa)
- Cas1, CRISPR-Cas system-associated integrase Cas1 (COG1518): TLET_RS01070 (WP_012002259.1, 327 aa)
- Cas6, CRISPR/Cas system endoribonuclease Cas6, RAMP superfamily (COG1583): TLET_RS01080 (WP_012002261.1, 253 aa)
- Cas5, CRISPR/Cas system-associated protein Cas5, RAMP superfamily (COG1688): TLET_RS01050 (WP_012002255.1, 230 aa)
- Cas7, CRISPR-Cas system type I effector complex subunit Cas7,  RAMP superfamily (COG3649): TLET_RS01055 (WP_012002256.1, 294 aa)
- Cas8b1, CRISPR-Cas system type I-B effector complex large subunit Cas8b1 (COG5938): TLET_RS01060 (WP_012002257.1, 575 aa)
Not found in this genome: Csm5 (COG1332), Cas10 (COG1353), Csm2 (COG1421), Csx1 (COG1517), Csm4 (COG1567), Cmr6 (COG1604), Cmr3 (COG1769), Cas7 (COG1857), Cas3 (COG2254), Cmr5 (COG3337), Csa3 (COG3415), Cas9 (COG3513), Csm6 (COG4006), Cas4 (COG4343), Cas6a (COG5551), Cas10d (COG5930), Cas12a (COG5931), Cas3f (COG5932), Cas5f (COG5933), Cas6e (COG5934), Cas6f (COG5935), Cas7f (COG5936), Cas8a4 (COG5937), Cas8b2 (COG5939), Cas8b3 (COG5940), Cas8c (COG5941), Cas8e (COG5942), Cas8f (COG5943), Cas8g1 (COG5944), Csb1gr7 (COG5945), Csb5gr5 (COG5946), Csc1gr5 (COG5947), Csc2gr7 (COG5948), Cse2gr11 (COG5949), Csx10gr5 (COG5950)
